A KEGG organism pathway
Organism: Desulfatibacillum aliphaticivorans (Prokaryotes > Bacteria > Thermodesulfobacteriota > Desulfatibacillum)
Derived from the reference map by orthology, which does not show that the pathway is active here.

[Genes]
Dalk_0930: DNA polymerase III, alpha subunit [K02337; EC 2.7.7.7]
Dalk_1998: DNA polymerase III, subunits gamma and tau [K02343; EC 2.7.7.7]
Dalk_0024: DNA-directed DNA polymerase [K02341; EC 2.7.7.7]
Dalk_1767: DNA polymerase III, delta subunit [K02340; EC 2.7.7.7]
Dalk_0275: DNA polymerase III, beta subunit [K02338; EC 2.7.7.7]
Dalk_4110: DNA polymerase III, beta subunit [K02338; EC 2.7.7.7]
Dalk_0915: replicative DNA helicase [K02314; EC 5.6.2.3]
Dalk_4585: replicative DNA helicase [K02314; EC 5.6.2.3]
Dalk_0267: P4 alpha zinc-binding domain protein [K02316; EC 2.7.7.101]
Dalk_2109: DNA primase catalytic core domain protein [K02316; EC 2.7.7.101]
Dalk_3077: DNA primase [K02316; EC 2.7.7.101]
Dalk_1497: single-strand binding protein [K03111]
Dalk_4601: single-strand binding protein [K03111]
Dalk_0938: ribonuclease H [K03469; EC 3.1.26.4]
Dalk_4643: Ribonuclease H [K03470; EC 3.1.26.4]
Dalk_2747: DNA polymerase I [K02335; EC 2.7.7.7]
Dalk_0040: DNA ligase (NAD(+)) [K01972; EC 6.5.1.2]

Name of this pathway: DNA replication - Desulfatibacillum aliphaticivorans
KEGG pathway dal03030
Class: Genetic Information Processing > Replication and repair
